MapMan bin: Protein translocation > nucleus
Species: Cenchrus purpureus
Database: MapMan bin assignment (PLAZA 5.0)
Identifier: 23.5
Parent bin: Protein translocation
Child terms with annotated genes: Protein translocation > nucleus > nucleocytoplasmic transport (170)

Protein translocation > nucleus > nucleocytoplasmic transport (170):
GWHGAORA000292, GWHGAORA000618, GWHGAORA000908, GWHGAORA001707, GWHGAORA002629, GWHGAORA002639, GWHGAORA002643, GWHGAORA002831, GWHGAORA002890, GWHGAORA002891, GWHGAORA002945, GWHGAORA003612, GWHGAORA003785, GWHGAORA003915, GWHGAORA003924, GWHGAORA003962, GWHGAORA005484, GWHGAORA005485, GWHGAORA005591, GWHGAORA005767, GWHGAORA005808, GWHGAORA006506, GWHGAORA006972, GWHGAORA007624, GWHGAORA007632,
GWHGAORA007939, GWHGAORA008783, GWHGAORA008921, GWHGAORA008957, GWHGAORA010170, GWHGAORA010909, GWHGAORA010910, GWHGAORA012123, GWHGAORA012447, GWHGAORA013829, GWHGAORA014260, GWHGAORA014604, GWHGAORA015293, GWHGAORA015780, GWHGAORA018307, GWHGAORA018312, GWHGAORA018516, GWHGAORA019094, GWHGAORA019312, GWHGAORA019384, GWHGAORA019553, GWHGAORA019746, GWHGAORA019941, GWHGAORA020633, GWHGAORA020804,
GWHGAORA021201, GWHGAORA021519, GWHGAORA021703, GWHGAORA023456, GWHGAORA023677, GWHGAORA024841, GWHGAORA025422, GWHGAORA026378, GWHGAORA026387, GWHGAORA026400, GWHGAORA026781, GWHGAORA026788, GWHGAORA026800, GWHGAORA027019, GWHGAORA027201, GWHGAORA027542, GWHGAORA028704, GWHGAORA029281, GWHGAORA029615, GWHGAORA030453, GWHGAORA030871, GWHGAORA031345, GWHGAORA031621, GWHGAORA032257, GWHGAORA032302,
GWHGAORA032368, GWHGAORA032401, GWHGAORA032452, GWHGAORA032765, GWHGAORA033157, GWHGAORA033667, GWHGAORA034001, GWHGAORA034046, GWHGAORA034067, GWHGAORA034334, GWHGAORA035038, GWHGAORA035382, GWHGAORA036257, GWHGAORA037086, GWHGAORA037581, GWHGAORA037593, GWHGAORA037596, GWHGAORA037864, GWHGAORA037888, GWHGAORA037926, GWHGAORA038573, GWHGAORA038846, GWHGAORA038899, GWHGAORA039286, GWHGAORA040856,
GWHGAORA040857, GWHGAORA040887, GWHGAORA040932, GWHGAORA041260, GWHGAORA041436, GWHGAORA041464, GWHGAORA041809, GWHGAORA041817, GWHGAORA043013, GWHGAORA043014, GWHGAORA043175, GWHGAORA043194, GWHGAORA043274, GWHGAORA043542, GWHGAORA043918, GWHGAORA043973, GWHGAORA044067, GWHGAORA044115, GWHGAORA044780, GWHGAORA045093, GWHGAORA045498, GWHGAORA045957, GWHGAORA046773, GWHGAORA047314, GWHGAORA047362,
GWHGAORA047513, GWHGAORA047829, GWHGAORA048198, GWHGAORA048771, GWHGAORA048999, GWHGAORA049296, GWHGAORA049536, GWHGAORA049995, GWHGAORA050005, GWHGAORA050052, GWHGAORA050152, GWHGAORA050183, GWHGAORA050661, GWHGAORA050813, GWHGAORA051023, GWHGAORA051211, GWHGAORA051233, GWHGAORA051319, GWHGAORA051331, GWHGAORA051517, GWHGAORA052299, GWHGAORA052304, GWHGAORA054691, GWHGAORA055122, GWHGAORA055123,
GWHGAORA055136, GWHGAORA055627, GWHGAORA055953, GWHGAORA055968, GWHGAORA056900, GWHGAORA058308, GWHGAORA058772, GWHGAORA060263, GWHGAORA060698, GWHGAORA060878, GWHGAORA060938, GWHGAORA060943, GWHGAORA061300, GWHGAORA061604, GWHGAORA062800, GWHGAORA063009, GWHGAORA064012, GWHGAORA064752, GWHGAORA064762, GWHGAORA065410
